Riboflavin biosynthesis in Vreelandella glaciei

Class: Cofactor biosynthesis. Proteins placed by automatic annotation (unreviewed entries).

Sub-pathway: 2-hydroxy-3-oxobutyl phosphate from D-ribulose 5-phosphate
Step 1 of 1: 3,4-dihydroxy-2-butanone-4-phosphate synthase (EC 4.1.99.12). Genes: ribB (HZS80_12270, A0A7Z0LTT5)
  D-ribulose 5-phosphate = (2S)-2-hydroxy-3-oxobutyl phosphate + formate + H(+) [RHEA:18457]

Sub-pathway: 5-amino-6-(D-ribitylamino)uracil from GTP
Step 1 of 4: GTP cyclohydrolase II (EC 3.5.4.25). Genes: ribA (HZS80_07160, A0A7Z0LRZ3), ribA (HZS80_03770, A0A7Z0RX63)
  GTP + 4 H2O = 2,5-diamino-6-hydroxy-4-(5-phosphoribosylamino)-pyrimidine + formate + 2 phosphate + 3 H(+) [RHEA:23704]
Step 2 of 4: diaminohydroxyphosphoribosylaminopyrimidine deaminase (EC 3.5.4.26); 5-amino-6-(5-phosphoribosylamino)uracil reductase (EC 1.1.1.193). Genes: ribD (HZS80_12275, A0A7Z0LTT6)
  2,5-diamino-6-hydroxy-4-(5-phosphoribosylamino)-pyrimidine + H2O + H(+) = 5-amino-6-(5-phospho-D-ribosylamino)uracil + NH4(+) [RHEA:21868]
  5-amino-6-(5-phospho-D-ribitylamino)uracil + NADP(+) = 5-amino-6-(5-phospho-D-ribosylamino)uracil + NADPH + H(+) [RHEA:17845]

Sub-pathway: riboflavin from 2-hydroxy-3-oxobutyl phosphate and 5-amino-6-(D-ribitylamino)uracil
Step 1 of 2: 6,7-dimethyl-8-ribityllumazine synthase (EC 2.5.1.78). Genes: ribE (HZS80_12265, A0A7Z0LTP9), ribH (HZS80_13150, A0A7Z0RYV3)
  (2S)-2-hydroxy-3-oxobutyl phosphate + 5-amino-6-(D-ribitylamino)uracil = 6,7-dimethyl-8-(1-D-ribityl)lumazine + phosphate + 2 H2O + H(+) [RHEA:26152]
